Pathway: Ascorbate and aldarate metabolism - Luidia clathrata (European starfish)
KEGG pathway arun00053
Organism: Luidia clathrata (European starfish) (Eukaryotes > Animals > other Deuterostomes > Echinoderms)
Genes are placed on KEGG's reference pathway by orthology. The organism may not use every step.
Class: Metabolism > Carbohydrate metabolism

[Ascorbate biosynthesis, animals, glucose-1P => ascorbate (module M00129, partly present)]
(1) D-Glucose 1-phosphate => UDP-glucose. UTP + D-Glucose 1-phosphate <=> Diphosphate + UDP-glucose (R00289, EC 2.7.7.9). Catalysed by UTP--glucose-1-phosphate uridylyltransferase: 117290106.
(2) UDP-glucose => UDP-glucuronate. UDP-glucose + H2O + 2 NAD+ <=> UDP-glucuronate + 2 NADH + 2 H+ (R00286, EC 1.1.1.22). Catalysed by UDPglucose 6-dehydrogenase: 117296140.
(3) UDP-glucuronate <=> beta-D-Glucuronoside. UDP-glucuronate + ROH <=> UDP + beta-D-Glucuronoside (R01383, EC 2.4.1.17). Catalysed by glucuronosyltransferase: 117288767, 117289131, 117289666, 117290002, 117295802, 117298734, 117298735, 117298901, 117301295, 117303607, 117305871, 117305986.
(4) beta-D-Glucuronoside => D-Glucuronate. H2O + beta-D-Glucuronoside <=> D-Glucuronate + Alcohol (R01478, EC 3.2.1.31). Catalysed by beta-glucuronidase: 117290308.
(5) D-Glucuronate <=> L-Gulonate. Reaction R01481. No gene is listed for this step.
(6) L-Gulonate <=> L-Gulono-1,4-lactone. L-Gulono-1,4-lactone + H2O <=> L-Gulonate (R02933, EC 3.1.1.17). Catalysed by gluconolactonase: 117302988.
(7) L-Gulono-1,4-lactone => Ascorbate. L-Gulono-1,4-lactone + Oxygen <=> L-xylo-Hexulonolactone + Hydrogen peroxide (R03184, EC 1.1.3.8). Catalysed by L-gulonolactone oxidase: 117299329. Then: Ascorbate <=> L-xylo-Hexulonolactone (R00647). Non-enzymatic. Alternatively: L-Gulono-1,4-lactone + Oxygen <=> Ascorbate + Hydrogen peroxide (R10053, EC 1.1.3.8). Catalysed by L-gulonolactone oxidase: 117299329.

[UDP-GlcA biosynthesis, myo-inositol => GlcA => UDP-GlcA (module M00994, partly present)]
(1) myo-Inositol => D-Glucuronate. myo-Inositol + Oxygen <=> D-Glucuronate + H2O (R01184, EC 1.13.99.1). Catalysed by inositol oxygenase: 117290358.
(2) D-Glucuronate <=> D-Glucuronate 1-phosphate. ATP + D-Glucuronate <=> ADP + D-Glucuronate 1-phosphate (R01476, EC 2.7.1.43). Catalysed by glucuronokinase: 117301870.
(3) D-Glucuronate 1-phosphate => UDP-glucuronate. Reaction R01381. No gene is listed for this step.

[Further reactions]
L-Galactose => L-Galactono-1,4-lactone. L-Galactose + NAD+ <=> L-Galactono-1,4-lactone + NADH + H+ (R07675, EC 1.1.1.122). Catalysed by D-threo-aldose 1-dehydrogenase: 117299049, 117299050.
UDP-glucuronate => D-Glucuronate. UDP-glucuronate + H2O <=> UDP + D-Glucuronate (R08615, EC 2.4.1.17). Catalysed by glucuronosyltransferase: 117288767, 117289131, 117289666, 117290002, 117295802, 117298734, 117298735, 117298901, 117301295, 117303607, 117305871, 117305986.
D-Glucuronolactone <=> D-Glucarate. D-Glucuronolactone + NAD+ + 2 H2O <=> D-Glucarate + NADH + H+ (R02957, EC 1.2.1.3). Catalysed by aldehyde dehydrogenase (NAD+): 117291540, 117291868, 117295489, 117299232; aldehyde dehydrogenase family 9 member A1: 117302874; aldehyde dehydrogenase family 7 member A1: 117295611.
2,5-Dioxopentanoate <=> 2-Oxoglutarate. 2,5-Dioxopentanoate + NADP+ + H2O <=> 2-Oxoglutarate + NADPH + H+ (R00264, EC 1.2.1.3). Catalysed by aldehyde dehydrogenase (NAD+): 117291540, 117291868, 117295489, 117299232.
